Pathway: Propanoate metabolism - Magnetovirga frankeli
KEGG pathway mfra00640
Organism: Magnetovirga frankeli (Prokaryotes > Bacteria > other Gammaproteobacteria > Magnetovirga)
Derived from the reference map by orthology, which does not show that the pathway is active here.
Only part of this genome's gene assignments is listed here.
Class: Metabolism > Carbohydrate metabolism

Methylcitrate cycle (module M00982, partly present)
(1) Oxaloacetate + Propanoyl-CoA <=> 2-Methylcitrate. 2-Methylcitrate + CoA <=> Propanoyl-CoA + Oxaloacetate + H2O (R00931, EC 2.3.3.5). Catalysed by 2-methylcitrate synthase: prpC (D5125_15600).
(2) 2-Methylcitrate => 2-Methyl-trans-aconitate. 2-Methylcitrate <=> 2-Methyl-trans-aconitate + H2O (R11263, EC 4.2.1.117). Catalysed by 2-methylcitrate dehydratase (2-methyl-trans-aconitate forming): acnD (D5125_15660).
(3) 2-Methyl-trans-aconitate <=> (Z)-But-2-ene-1,2,3-tricarboxylate (R11264, EC 5.3.3.-). Catalysed by 2-methylaconitate isomerase: prpF (D5125_15655).
(4) (Z)-But-2-ene-1,2,3-tricarboxylate <=> (2S,3R)-3-Hydroxybutane-1,2,3-tricarboxylate. (2S,3R)-3-Hydroxybutane-1,2,3-tricarboxylate <=> (Z)-But-2-ene-1,2,3-tricarboxylate + H2O (R04425, EC 4.2.1.99). Catalysed by aconitate hydratase 2 / 2-methylisocitrate dehydratase: acnB (D5125_01715).
(5) (2S,3R)-3-Hydroxybutane-1,2,3-tricarboxylate <=> Succinate. (2S,3R)-3-Hydroxybutane-1,2,3-tricarboxylate <=> Pyruvate + Succinate (R00409, EC 4.1.3.30). Catalysed by methylisocitrate lyase: prpB (D5125_15605).
(6) Succinate => Fumarate. Quinone + Succinate <=> Hydroquinone + Fumarate (R02164, EC 1.3.5.1). Catalysed by succinate dehydrogenase flavoprotein subunit: sdhA (D5125_06260); succinate dehydrogenase cytochrome b subunit: sdhC (D5125_06270); succinate dehydrogenase membrane anchor subunit: sdhD (D5125_06265).
(7) Fumarate => (S)-Malate. Reaction R01082.
(8) (S)-Malate => Oxaloacetate. Reaction R00342 or R00361.

Further reactions
Propanoyl-CoA <=> Propionyladenylate. Propionyladenylate + CoA <=> AMP + Propanoyl-CoA (R00926, EC 6.2.1.1, 6.2.1.17). Catalysed by acetyl-CoA synthetase: acs (D5125_13690); propionyl-CoA synthetase: D5125_15610.
Propionyladenylate <=> Propanoate. ATP + Propanoate <=> Diphosphate + Propionyladenylate (R01354, EC 6.2.1.1, 6.2.1.17). Catalysed by acetyl-CoA synthetase: acs; propionyl-CoA synthetase: D5125_15610.
Propanoyl phosphate <=> Propanoyl-CoA. Propanoyl-CoA + Orthophosphate <=> Propanoyl phosphate + CoA (R00921, EC 2.3.1.8). Catalysed by phosphate acetyltransferase: pta (D5125_10225).
Enzyme N6-(dihydrolipoyl)lysine => Enzyme N6-(lipoyl)lysine. Enzyme N6-(dihydrolipoyl)lysine + NAD+ <=> Enzyme N6-(lipoyl)lysine + NADH + H+ (R07618, EC 1.8.1.4). Catalysed by dihydrolipoyl dehydrogenase: D5125_00130.
Acetyl-CoA => Malonyl-CoA. ATP + Acetyl-CoA + HCO3- <=> ADP + Orthophosphate + Malonyl-CoA (R00742, EC 6.4.1.2). Catalysed by acetyl-CoA carboxylase, biotin carboxylase subunit: accC (D5125_06435).
Succinate <=> Succinyl-CoA. ATP + Succinate + CoA <=> ADP + Orthophosphate + Succinyl-CoA (R00405, EC 6.2.1.5). Catalysed by succinyl-CoA synthetase alpha subunit: sucD (D5125_06920); succinyl-CoA synthetase beta subunit: sucC (D5125_06925).
